Organism: Entomoplasma ellychniae. Proteins placed by automatic annotation (unreviewed entries).

Sub-pathway: CTP from cytidine
Step 1 of 3: uridine/cytidine kinase (EC 2.7.1.48). Genes: udk (EELLY_v1c02800, A0A8E2QZ90)
  uridine + ATP = UMP + ADP + H(+) [RHEA:16825]
  cytidine + ATP = CMP + ADP + H(+) [RHEA:24674]

Pathway: CTP biosynthesis via salvage pathway (pyrimidine metabolism) in Entomoplasma ellychniae.
